Organism: Achromobacter pestifer. Proteins placed by automatic annotation (unreviewed entries).

Sub-pathway: isopentenyl diphosphate from 1-deoxy-D-xylulose 5-phosphate
Step 1 of 6: 1-deoxy-D-xylulose-5-phosphate reductoisomerase (EC 1.1.1.267). Genes: dxr (LMG3431_01088, A0A6S6Z584), dxr (FOC84_31755, A0A7D4EBE0)
  2-C-methyl-D-erythritol 4-phosphate + NADP(+) = 1-deoxy-D-xylulose 5-phosphate + NADPH + H(+) [RHEA:13717]
Step 2 of 6: 2-C-methyl-D-erythritol 4-phosphate cytidylyltransferase (EC 2.7.7.60). Genes: ispD (FOC84_05310, A0A7D4HXI4)
  2-C-methyl-D-erythritol 4-phosphate + CTP + H(+) = 4-CDP-2-C-methyl-D-erythritol + diphosphate [RHEA:13429]
Step 3 of 6: 4-(cytidine 5'-diphospho)-2-C-methyl-D-erythritol kinase (EC 2.7.1.148). Genes: ispE (LMG3431_02870, A0A6S6YXM3), ispE (FOC84_17845, A0A7D4HSG9)
  4-CDP-2-C-methyl-D-erythritol + ATP = 4-CDP-2-C-methyl-D-erythritol 2-phosphate + ADP + H(+) [RHEA:18437]
Step 4 of 6: 2-C-methyl-D-erythritol 2,4-cyclodiphosphate synthase (EC 4.6.1.12). Genes: ispF (LMG3431_04164, A0A6S6ZJ92), ispF (FOC84_05305, A0A7D4HP12)
  4-CDP-2-C-methyl-D-erythritol 2-phosphate = 2-C-methyl-D-erythritol 2,4-cyclic diphosphate + CMP [RHEA:23864]
Step 5 of 6: (E)-4-hydroxy-3-methylbut-2-enyl-diphosphate synthase (flavodoxin) (EC 1.17.7.3). Genes: ispG (LMG3431_04465, A0A6S7ABW7), ispG (FOC84_02060, A0A7D4DUZ4)
  (2E)-4-hydroxy-3-methylbut-2-enyl diphosphate + oxidized [flavodoxin] + H2O + 2 H(+) = 2-C-methyl-D-erythritol 2,4-cyclic diphosphate + reduced [flavodoxin] [RHEA:43604]
Step 6 of 6: 4-hydroxy-3-methylbut-2-enyl diphosphate reductase (EC 1.17.7.4). Genes: ispH (LMG3431_03879, A0A6S7AIB9)
  isopentenyl diphosphate + 2 oxidized [2Fe-2S]-[ferredoxin] + H2O = (2E)-4-hydroxy-3-methylbut-2-enyl diphosphate + 2 reduced [2Fe-2S]-[ferredoxin] + 2 H(+) [RHEA:24488]
  dimethylallyl diphosphate + 2 oxidized [2Fe-2S]-[ferredoxin] + H2O = (2E)-4-hydroxy-3-methylbut-2-enyl diphosphate + 2 reduced [2Fe-2S]-[ferredoxin] + 2 H(+) [RHEA:24825]
Step 6 of 6: 4-hydroxy-3-methylbut-2-enyl diphosphate reductase (EC 1.17.7.4). Genes: ispH (FOC84_03690, A0A7D4E1F6)
  dimethylallyl diphosphate + 2 oxidized [2Fe-2S]-[ferredoxin] + H2O = (2E)-4-hydroxy-3-methylbut-2-enyl diphosphate + 2 reduced [2Fe-2S]-[ferredoxin] + 2 H(+) [RHEA:24825]
  isopentenyl diphosphate + 2 oxidized [2Fe-2S]-[ferredoxin] + H2O = (2E)-4-hydroxy-3-methylbut-2-enyl diphosphate + 2 reduced [2Fe-2S]-[ferredoxin] + 2 H(+) [RHEA:24488]

Pathway: isopentenyl diphosphate biosynthesis via DXP pathway (isoprenoid biosynthesis) in Achromobacter pestifer.
